L-lysine biosynthesis via DAP pathway in Albimonas donghaensis

Class: Amino-acid biosynthesis. Proteins placed by automatic annotation (unreviewed entries).

Sub-pathway: (S)-tetrahydrodipicolinate from L-aspartate
Step 1 of 4: aspartate kinase (EC 2.7.2.4). Genes: SAMN05444336_107111 (A0A1H3D7J7)
  L-aspartate + ATP = 4-phospho-L-aspartate + ADP [RHEA:23776]
Step 2 of 4: aspartate-semialdehyde dehydrogenase (EC 1.2.1.11). Genes: asd (SAMN05444336_103128, A0A1H2YIT8)
  L-aspartate 4-semialdehyde + phosphate + NADP(+) = 4-phospho-L-aspartate + NADPH + H(+) [RHEA:24284]
Step 3 of 4: 4-hydroxy-tetrahydrodipicolinate synthase (EC 4.3.3.7). Genes: dapA (SAMN05444336_103372, A0A1H2Z6U5)
  L-aspartate 4-semialdehyde + pyruvate = (2S,4S)-4-hydroxy-2,3,4,5-tetrahydrodipicolinate + H2O + H(+) [RHEA:34171]
Step 4 of 4: 4-hydroxy-tetrahydrodipicolinate reductase (EC 1.17.1.8). Genes: dapB (SAMN05444336_103330, A0A1H2Z111)
  (S)-2,3,4,5-tetrahydrodipicolinate + NADP(+) + H2O = (2S,4S)-4-hydroxy-2,3,4,5-tetrahydrodipicolinate + NADPH + H(+) [RHEA:35331]
  (S)-2,3,4,5-tetrahydrodipicolinate + NAD(+) + H2O = (2S,4S)-4-hydroxy-2,3,4,5-tetrahydrodipicolinate + NADH + H(+) [RHEA:35323]

Sub-pathway: LL-2,6-diaminopimelate from (S)-tetrahydrodipicolinate (succinylase route)
Step 1 of 3: 2,3,4,5-tetrahydropyridine-2,6-dicarboxylate N-succinyltransferase (EC 2.3.1.117). Genes: dapD (SAMN05444336_10490, A0A1H3A7Q2)
  (S)-2,3,4,5-tetrahydrodipicolinate + succinyl-CoA + H2O = (S)-2-succinylamino-6-oxoheptanedioate + CoA [RHEA:17325]
Step 3 of 3: succinyl-diaminopimelate desuccinylase (EC 3.5.1.18). Genes: dapE (SAMN05444336_10492, A0A1H3A848)
  N-succinyl-(2S,6S)-2,6-diaminopimelate + H2O = (2S,6S)-2,6-diaminopimelate + succinate [RHEA:22608]

Sub-pathway: DL-2,6-diaminopimelate from LL-2,6-diaminopimelate
Step 1 of 1: diaminopimelate epimerase (EC 5.1.1.7). Genes: dapF (SAMN05444336_11161, A0A1H3EZG3)
  (2S,6S)-2,6-diaminopimelate = meso-2,6-diaminopimelate [RHEA:15393]

Sub-pathway: L-lysine from DL-2,6-diaminopimelate
Step 1 of 1: diaminopimelate decarboxylase (EC 4.1.1.20). Genes: lysA (SAMN05444336_10231, A0A1H2VD56)
  meso-2,6-diaminopimelate + H(+) = L-lysine + CO2 [RHEA:15101]
